MapMan bin: Phytohormone action > cytokinin > conjugation and degradation > cytokinin dehydrogenase
Species: Utricularia gibba
Database: MapMan bin assignment (PLAZA 5.0)
Identifier: 11.4.3.2
Parent bin: Phytohormone action > cytokinin > conjugation and degradation

Genes assigned to this bin (1):
- unitig_8.g3864
